# Butanoate metabolism - Sphingomonas lacunae
KEGG pathway slan00650
Organism: Sphingomonas lacunae (Prokaryotes > Bacteria > Alphaproteobacteria > Sphingomonas)
Derived from the reference map by orthology, which does not show that the pathway is active here.
Class: Metabolism > Carbohydrate metabolism

[Ketone body biosynthesis, acetyl-CoA => acetoacetate/3-hydroxybutyrate/acetone (module M00088, partly present)]
Step 1: Acetyl-CoA <=> Acetoacetyl-CoA. 2 Acetyl-CoA <=> CoA + Acetoacetyl-CoA (R00238, EC 2.3.1.9). Catalysed by acetyl-CoA C-acetyltransferase: GV829_07975, GV829_11770, GV829_01920, GV829_02825, GV829_03030, GV829_03055, GV829_03220, GV829_03900.
Step 2: Acetoacetyl-CoA + Acetyl-CoA => (S)-3-Hydroxy-3-methylglutaryl-CoA. Reaction R01978. No gene is listed for this step.
Step 3: (S)-3-Hydroxy-3-methylglutaryl-CoA => Acetoacetate + Acetyl-CoA. (S)-3-Hydroxy-3-methylglutaryl-CoA <=> Acetyl-CoA + Acetoacetate (R01360, EC 4.1.3.4). Catalysed by hydroxymethylglutaryl-CoA lyase: GV829_00160, GV829_05990.
Step 4: Acetoacetate <=> (R)-3-Hydroxybutanoate. (R)-3-Hydroxybutanoate + NAD+ <=> Acetoacetate + NADH + H+ (R01361, EC 1.1.1.30). Catalysed by 3-hydroxybutyrate dehydrogenase: GV829_06755.
Step 5: From the product of step 3: Acetoacetate => Acetone. Reaction R01366. No gene is listed for this step.

[Further reactions]
- Succinate semialdehyde => Succinate. Succinate semialdehyde + NAD+ + H2O <=> Succinate + NADH + H+ (R00713, EC 1.2.1.16). Catalysed by succinate-semialdehyde dehydrogenase / glutarate-semialdehyde dehydrogenase: GV829_05725.
- Succinate semialdehyde => Succinate. Succinate semialdehyde + NADP+ + H2O <=> Succinate + NADPH + H+ (R00714, EC 1.2.1.16, 1.2.1.79). Catalysed by succinate-semialdehyde dehydrogenase / glutarate-semialdehyde dehydrogenase: GV829_05725.
- Acetoacetate <=> Acetoacetyl-CoA. Succinyl-CoA + Acetoacetate <=> Succinate + Acetoacetyl-CoA (R00410, EC 2.8.3.5). Catalysed by 3-oxoacid CoA-transferase subunit A: GV829_05705; 3-oxoacid CoA-transferase subunit B: GV829_05695.
- Methyl acetate => Methanol. Methyl acetate + H2O <=> Acetate + Methanol (R10705, EC 3.1.1.114). Catalysed by methyl acetate hydrolase: GV829_04155.
- Succinate <=> Fumarate. Quinone + Succinate <=> Hydroquinone + Fumarate (R02164, EC 1.3.5.1). Catalysed by succinate dehydrogenase flavoprotein subunit: GV829_13900; succinate dehydrogenase iron-sulfur subunit: GV829_01315; succinate dehydrogenase cytochrome b subunit: sdhC (GV829_13910); succinate dehydrogenase membrane anchor subunit: sdhD (GV829_13905).
- Pyruvate => (S)-2-Acetolactate. (S)-2-Acetolactate + CO2 <=> 2 Pyruvate (R00226, EC 2.2.1.6). Catalysed by acetolactate synthase I/II/III large subunit: GV829_09055, GV829_12700, GV829_05750; acetolactate synthase I/III small subunit: ilvN (GV829_12705).
- Diacetyl => (S)-Acetoin. Diacetyl + NADH + H+ <=> (S)-Acetoin + NAD+ (R09078, EC 1.1.1.304). Catalysed by meso-butanediol dehydrogenase / (S,S)-butanediol dehydrogenase / diacetyl reductase: GV829_01810, GV829_01835.
- (S)-Acetoin <=> (S,S)-Butane-2,3-diol. (S,S)-Butane-2,3-diol + NAD+ <=> (S)-Acetoin + NADH + H+ (R03707, EC 1.1.1.76). Catalysed by meso-butanediol dehydrogenase / (S,S)-butanediol dehydrogenase / diacetyl reductase: GV829_01810, GV829_01835.
- Pyruvate => Acetyl-CoA. 2 Reduced ferredoxin + Acetyl-CoA + CO2 + 2 H+ <=> 2 Oxidized ferredoxin + Pyruvate + CoA (R01196, EC 1.2.7.11). Catalysed by 2-oxoglutarate/2-oxoacid ferredoxin oxidoreductase subunit alpha: GV829_11870; 2-oxoglutarate/2-oxoacid ferredoxin oxidoreductase subunit beta: GV829_11875.
- Butanal => Butanoyl-CoA. Butanal + CoA + NAD+ <=> Butanoyl-CoA + NADH + H+ (R01172, EC 1.2.1.10). Catalysed by acetaldehyde dehydrogenase: GV829_01850.
- Crotonoyl-CoA <=> (S)-3-Hydroxybutanoyl-CoA. (S)-3-Hydroxybutanoyl-CoA <=> Crotonoyl-CoA + H2O (R03026, EC 4.2.1.17). Catalysed by enoyl-CoA hydratase: GV829_01420.
- (S)-3-Hydroxybutanoyl-CoA <=> Acetoacetyl-CoA. (S)-3-Hydroxybutanoyl-CoA + NAD+ <=> Acetoacetyl-CoA + NADH + H+ (R01975, EC 1.1.1.35). Catalysed by 3-hydroxyacyl-CoA dehydrogenase: GV829_03780.
- (S)-3-Hydroxybutanoyl-CoA <=> Acetoacetyl-CoA. (S)-3-Hydroxybutanoyl-CoA + NADP+ <=> Acetoacetyl-CoA + NADPH + H+ (R01976, EC 1.1.1.157). Catalysed by 3-hydroxybutyryl-CoA dehydrogenase: GV829_06460.
- (R)-3-Hydroxybutanoyl-CoA <=> Acetoacetyl-CoA. (R)-3-Hydroxybutanoyl-CoA + NADP+ <=> Acetoacetyl-CoA + NADPH + H+ (R01977, EC 1.1.1.36). Catalysed by acetoacetyl-CoA reductase: phbB (GV829_05870).
- (R)-3-Hydroxybutanoyl-CoA <=> Poly-beta-hydroxybutyrate. n (R)-3-Hydroxybutanoyl-CoA <=> Poly-beta-hydroxybutyrate + n CoA (R04254, EC 2.3.1.304). Catalysed by poly[(R)-3-hydroxyalkanoate] polymerase subunit PhaC: phaC (GV829_08480), GV829_09725, GV829_12165.
- Poly-beta-hydroxybutyrate <=> (R)-3-((R)-3-Hydroxybutanoyloxy)butanoate. Poly-beta-hydroxybutyrate + H2O <=> Poly[(R)-3-hydroxybutanoate]x + (R)-3-((R)-3-Hydroxybutanoyloxy)butanoate (R05118, EC 3.1.1.75). Catalysed by poly(3-hydroxybutyrate) depolymerase: GV829_02865.
- Maleic acid <=> Fumarate (R01087, EC 5.2.1.1). Catalysed by maleate isomerase: GV829_03710.
- 2-Hydroxyglutarate <=> 2-Hydroxyglutaryl-CoA. Acetyl-CoA + 2-Hydroxyglutarate <=> Acetate + 2-Hydroxyglutaryl-CoA (R04000, EC 2.8.3.12). Catalysed by glutaconate CoA-transferase, subunit B: GV829_01890.
- meso-2,3-Butanediol <=> (R)-Acetoin. meso-2,3-Butanediol + NAD+ <=> (R)-Acetoin + NADH + H+ (R10505, EC 1.1.1.-). Catalysed by meso-butanediol dehydrogenase / (S,S)-butanediol dehydrogenase / diacetyl reductase: GV829_01810, GV829_01835.
